Siroheme biosynthesis in Formosa sediminum

Class: Porphyrin-containing compound metabolism. Proteins placed by automatic annotation (unreviewed entries).

Sub-pathway: sirohydrochlorin from precorrin-2
Step 1 of 1: precorrin-2 dehydrogenase (EC 1.3.1.76). Genes: FNB79_07785 (A0A516GQS6)
  precorrin-2 + NAD(+) = sirohydrochlorin + NADH + 2 H(+) [RHEA:15613]
